L-isoleucine biosynthesis in Gracilibacillus dipsosauri

Class: Amino-acid biosynthesis. Proteins placed by automatic annotation (unreviewed entries).

Sub-pathway: 2-oxobutanoate from L-threonine
Step 1 of 1: threonine ammonia-lyase (EC 4.3.1.19). Genes: ilvA (DLJ74_09920, A0A317KYV3)
  L-threonine = 2-oxobutanoate + NH4(+) [RHEA:22108]

Sub-pathway: L-isoleucine from 2-oxobutanoate
Step 1 of 4: acetolactate synthase (EC 2.2.1.6). Genes: ilvB (DLJ74_14330, A0A317KY21), DLJ74_11520 (A0A317KZQ0), ilvB (DLJ74_11515, A0A317KZR2)
  2 pyruvate + H(+) = (2S)-2-acetolactate + CO2 [RHEA:25249]
Step 2 of 4: ketol-acid reductoisomerase (NADP(+)) (EC 1.1.1.86); ketol-acid reductoisomerase [NAD(P)(+)] (EC 1.1.1.383). Genes: ilvC (DLJ74_11525, A0A317L0B1)
  (2R)-2,3-dihydroxy-3-methylbutanoate + NADP(+) = (2S)-2-acetolactate + NADPH + H(+) [RHEA:22068]
  (2R,3R)-2,3-dihydroxy-3-methylpentanoate + NADP(+) = (S)-2-ethyl-2-hydroxy-3-oxobutanoate + NADPH + H(+) [RHEA:13493]
Step 3 of 4: dihydroxy-acid dehydratase (EC 4.2.1.9). Genes: ilvD (DLJ74_12910, A0A317KWX6), ilvD (DLJ74_10185, A0A317KZ27)
  (2R,3R)-2,3-dihydroxy-3-methylpentanoate = (S)-3-methyl-2-oxopentanoate + H2O [RHEA:27694]
  (2R)-2,3-dihydroxy-3-methylbutanoate = 3-methyl-2-oxobutanoate + H2O [RHEA:24809]
Step 4 of 4: branched-chain-amino-acid transaminase (EC 2.6.1.42). Genes: DLJ74_09950 (A0A317L1J6)
  L-isoleucine + 2-oxoglutarate = (S)-3-methyl-2-oxopentanoate + L-glutamate [RHEA:24801]
  L-valine + 2-oxoglutarate = 3-methyl-2-oxobutanoate + L-glutamate [RHEA:24813]
  L-leucine + 2-oxoglutarate = 4-methyl-2-oxopentanoate + L-glutamate [RHEA:18321]
